MapMan bin: Cellular respiration > glycolysis > cytosolic glycolysis
Species: Oropetium thomaeum
Database: MapMan bin assignment (PLAZA 5.0)
Identifier: 2.1.1
Parent bin: Cellular respiration > glycolysis
Child terms with annotated genes: Cellular respiration > glycolysis > cytosolic glycolysis > phosphofructokinase activities (10); Cellular respiration > glycolysis > cytosolic glycolysis > fructose-bisphosphate aldolase (FBA) (2); Cellular respiration > glycolysis > cytosolic glycolysis > triose-phosphate isomerase (2); Cellular respiration > glycolysis > cytosolic glycolysis > glyceraldehyde 3-phosphate dehydrogenase activities (3); Cellular respiration > glycolysis > cytosolic glycolysis > phosphoglycerate kinase (2); Cellular respiration > glycolysis > cytosolic glycolysis > phosphoglycerate mutase (2); Cellular respiration > glycolysis > cytosolic glycolysis > enolase (1); Cellular respiration > glycolysis > cytosolic glycolysis > pyruvate kinase (3)

Cellular respiration > glycolysis > cytosolic glycolysis > phosphofructokinase activities (10):
Ot_Chr10_g24996, Ot_Chr1_g04145, Ot_Chr1_g19249, Ot_Chr2_g06810, Ot_Chr2_g15967, Ot_Chr3_g07365, Ot_Chr3_g12434, Ot_Chr5_g03174, Ot_Chr5_g03617, Ot_Chr9_g25984

Cellular respiration > glycolysis > cytosolic glycolysis > fructose-bisphosphate aldolase (FBA) (2):
Ot_Chr10_g25002, Ot_Chr3_g13131

Cellular respiration > glycolysis > cytosolic glycolysis > triose-phosphate isomerase (2):
Ot_Chr3_g07121, Ot_Chr3_g18850

Cellular respiration > glycolysis > cytosolic glycolysis > glyceraldehyde 3-phosphate dehydrogenase activities (3):
Ot_Chr9_g02217, Ot_Chr1_g02675, Ot_Chr9_gn39626

Cellular respiration > glycolysis > cytosolic glycolysis > phosphoglycerate kinase (2):
Ot_Chr2_g15644, Ot_Chr1_g18305

Cellular respiration > glycolysis > cytosolic glycolysis > phosphoglycerate mutase (2):
Ot_Chr5_g15493, Ot_Chr10_g16883

Cellular respiration > glycolysis > cytosolic glycolysis > enolase (1):
Ot_Chr4_g00803

Cellular respiration > glycolysis > cytosolic glycolysis > pyruvate kinase (3):
Ot_Chr3_g18029 Ot_Chr6_g02080 Ot_Chr4_g01194
